Organism: Glycine soja
Source: PlantRegMap (part 1 of 2)
Method: promoter scan with the factor's binding motif, no further support

Genes with the motif in their promoter (2727):
glysoja_034737, glysoja_028944, glysoja_028354, glysoja_044268, glysoja_032510, glysoja_021056, glysoja_034136, glysoja_045299, glysoja_047557, glysoja_040857, glysoja_034471, glysoja_022343, glysoja_046995, glysoja_037088, glysoja_024012, glysoja_024891, glysoja_029967, glysoja_038261, glysoja_004188, glysoja_043300, glysoja_042442, glysoja_012888, glysoja_032133, glysoja_017934, glysoja_019491,
glysoja_034572, glysoja_010305, glysoja_041245, glysoja_021386, glysoja_021946, glysoja_018010, glysoja_006753, glysoja_036198, glysoja_036085, glysoja_020119, glysoja_026816, glysoja_030599, glysoja_000544, glysoja_028802, glysoja_045408, glysoja_044113, glysoja_014837, glysoja_044317, glysoja_024037, glysoja_046274, glysoja_049208, glysoja_022933, glysoja_033483, glysoja_019953, glysoja_005293,
glysoja_046225, glysoja_042847, glysoja_014325, glysoja_023743, glysoja_020338, glysoja_046478, glysoja_016116, glysoja_025420, glysoja_018976, glysoja_025003, glysoja_046615, glysoja_029576, glysoja_007321, glysoja_032172, glysoja_037473, glysoja_026528, glysoja_013148, glysoja_022146, glysoja_031665, glysoja_000807, glysoja_045628, glysoja_045560, glysoja_016497, glysoja_035394, glysoja_040781,
glysoja_020626, glysoja_037291, glysoja_046258, glysoja_034674, glysoja_050261, glysoja_008415, glysoja_042706, glysoja_034983, glysoja_001561, glysoja_045211, glysoja_018244, glysoja_001621, glysoja_047288, glysoja_002797, glysoja_025349, glysoja_026768, glysoja_037735, glysoja_014174, glysoja_011908, glysoja_042934, glysoja_007260, glysoja_026462, glysoja_011417, glysoja_029123, glysoja_034193,
glysoja_015747, glysoja_027794, glysoja_016055, glysoja_026627, glysoja_023867, glysoja_039980, glysoja_021636, glysoja_033537, glysoja_002859, glysoja_018119, glysoja_018435, glysoja_009454, glysoja_006621, glysoja_008745, glysoja_025688, glysoja_048632, glysoja_034221, glysoja_002017, glysoja_001382, glysoja_007659, glysoja_026011, glysoja_041278, glysoja_044414, glysoja_024610, glysoja_033850,
glysoja_003075, glysoja_012723, glysoja_043380, glysoja_006968, glysoja_043259, glysoja_032054, glysoja_029350, glysoja_049258, glysoja_040399, glysoja_039031, glysoja_011136, glysoja_025505, glysoja_023631, glysoja_016786, glysoja_040081, glysoja_020565, glysoja_009534, glysoja_017464, glysoja_031457, glysoja_044694, glysoja_010676, glysoja_044916, glysoja_032744, glysoja_027158, glysoja_028313,
glysoja_026564, glysoja_047304, glysoja_006413, glysoja_016118, glysoja_004402, glysoja_045478, glysoja_006317, glysoja_040254, glysoja_048272, glysoja_031097, glysoja_050100, glysoja_040318, glysoja_030223, glysoja_015372, glysoja_037958, glysoja_024851, glysoja_007864, glysoja_020844, glysoja_042404, glysoja_007064, glysoja_047054, glysoja_015084, glysoja_013761, glysoja_012453, glysoja_021371,
glysoja_029237, glysoja_018147, glysoja_039252, glysoja_018605, glysoja_034761, glysoja_020279, glysoja_027456, glysoja_020855, glysoja_020638, glysoja_023163, glysoja_038399, glysoja_041160, glysoja_000285, glysoja_020867, glysoja_028846, glysoja_021062, glysoja_045903, glysoja_031887, glysoja_039477, glysoja_035470, glysoja_036753, glysoja_037796, glysoja_024217, glysoja_025716, glysoja_042863,
glysoja_024300, glysoja_002097, glysoja_005302, glysoja_038925, glysoja_010812, glysoja_040198, glysoja_044456, glysoja_048956, glysoja_030840, glysoja_003233, glysoja_047064, glysoja_035829, glysoja_009946, glysoja_043578, glysoja_002406, glysoja_016146, glysoja_036642, glysoja_028543, glysoja_038767, glysoja_009688, glysoja_016185, glysoja_008621, glysoja_006146, glysoja_005160, glysoja_048471,
glysoja_030544, glysoja_015269, glysoja_004993, glysoja_035354, glysoja_039076, glysoja_004977, glysoja_012861, glysoja_014548, glysoja_016193, glysoja_015593, glysoja_046877, glysoja_022807, glysoja_002473, glysoja_038774, glysoja_039426, glysoja_021160, glysoja_032607, glysoja_044852, glysoja_011000, glysoja_038376, glysoja_019525, glysoja_008381, glysoja_040564, glysoja_018800, glysoja_006481,
glysoja_002148, glysoja_031536, glysoja_017681, glysoja_007139, glysoja_015755, glysoja_034781, glysoja_007768, glysoja_017140, glysoja_040835, glysoja_038691, glysoja_046177, glysoja_007122, glysoja_018096, glysoja_007751, glysoja_028379, glysoja_003805, glysoja_007977, glysoja_011334, glysoja_028798, glysoja_047093, glysoja_024466, glysoja_023399, glysoja_047325, glysoja_027658, glysoja_021710,
glysoja_046786, glysoja_034704, glysoja_039591, glysoja_015097, glysoja_034105, glysoja_049748, glysoja_017229, glysoja_012489, glysoja_024839, glysoja_006457, glysoja_031113, glysoja_009637, glysoja_042275, glysoja_018542, glysoja_018056, glysoja_006349, glysoja_028135, glysoja_010125, glysoja_029113, glysoja_037414, glysoja_009563, glysoja_007556, glysoja_044007, glysoja_013860, glysoja_002537,
glysoja_011255, glysoja_025951, glysoja_017728, glysoja_015565, glysoja_027965, glysoja_037846, glysoja_048438, glysoja_023969, glysoja_032549, glysoja_003408, glysoja_049161, glysoja_038186, glysoja_008898, glysoja_025096, glysoja_020161, glysoja_047375, glysoja_013975, glysoja_029050, glysoja_036352, glysoja_019756, glysoja_043341, glysoja_010785, glysoja_007434, glysoja_050089, glysoja_011448,
glysoja_031508, glysoja_041595, glysoja_033477, glysoja_041216, glysoja_034092, glysoja_044870, glysoja_036503, glysoja_040447, glysoja_043983, glysoja_048497, glysoja_029165, glysoja_041880, glysoja_011346, glysoja_046231, glysoja_035516, glysoja_023738, glysoja_035846, glysoja_022149, glysoja_010806, glysoja_013461, glysoja_043227, glysoja_027165, glysoja_017171, glysoja_001685, glysoja_040738,
glysoja_029051, glysoja_012605, glysoja_002994, glysoja_034009, glysoja_028321, glysoja_044162, glysoja_038816, glysoja_016541, glysoja_035998, glysoja_014377, glysoja_022571, glysoja_010805, glysoja_028077, glysoja_023729, glysoja_047225, glysoja_017358, glysoja_019666, glysoja_016598, glysoja_000853, glysoja_015332, glysoja_019107, glysoja_005654, glysoja_029707, glysoja_023932, glysoja_041869,
glysoja_037711, glysoja_001549, glysoja_009497, glysoja_032190, glysoja_013253, glysoja_034340, glysoja_032679, glysoja_043647, glysoja_030356, glysoja_046404, glysoja_045460, glysoja_001741, glysoja_022621, glysoja_009631, glysoja_041863, glysoja_032856, glysoja_013018, glysoja_043910, glysoja_034920, glysoja_022370, glysoja_045943, glysoja_016654, glysoja_044136, glysoja_006808, glysoja_046599,
glysoja_043092, glysoja_027312, glysoja_010179, glysoja_008790, glysoja_040729, glysoja_046795, glysoja_033122, glysoja_037286, glysoja_009714, glysoja_026474, glysoja_027763, glysoja_027009, glysoja_005384, glysoja_036997, glysoja_001224, glysoja_040959, glysoja_028523, glysoja_033656, glysoja_037226, glysoja_041629, glysoja_003987, glysoja_016576, glysoja_009304, glysoja_016721, glysoja_035992,
glysoja_026775, glysoja_040433, glysoja_043154, glysoja_016371, glysoja_038882, glysoja_024445, glysoja_028513, glysoja_049086, glysoja_039362, glysoja_004095, glysoja_014068, glysoja_042461, glysoja_025759, glysoja_041497, glysoja_015743, glysoja_049529, glysoja_018579, glysoja_046740, glysoja_024082, glysoja_001365, glysoja_012166, glysoja_041929, glysoja_047306, glysoja_023520, glysoja_012751,
glysoja_041298, glysoja_031411, glysoja_015065, glysoja_000375, glysoja_000693, glysoja_043235, glysoja_019571, glysoja_017266, glysoja_046113, glysoja_014629, glysoja_007654, glysoja_002784, glysoja_024242, glysoja_049478, glysoja_001165, glysoja_042098, glysoja_032828, glysoja_017640, glysoja_010065, glysoja_018211, glysoja_028969, glysoja_041631, glysoja_048241, glysoja_048319, glysoja_032408,
glysoja_020436, glysoja_030324, glysoja_019246, glysoja_013017, glysoja_036703, glysoja_041095, glysoja_014670, glysoja_023740, glysoja_007101, glysoja_025815, glysoja_028400, glysoja_048827, glysoja_049826, glysoja_026230, glysoja_047869, glysoja_011638, glysoja_004410, glysoja_017973, glysoja_006001, glysoja_011764, glysoja_031894, glysoja_049906, glysoja_030875, glysoja_046017, glysoja_015756,
glysoja_046406, glysoja_042670, glysoja_034655, glysoja_004199, glysoja_031427, glysoja_041492, glysoja_030382, glysoja_038824, glysoja_026571, glysoja_044760, glysoja_039191, glysoja_010221, glysoja_021613, glysoja_019797, glysoja_037173, glysoja_013818, glysoja_013092, glysoja_047204, glysoja_042965, glysoja_038793, glysoja_007514, glysoja_003711, glysoja_025695, glysoja_013334, glysoja_007564,
glysoja_049685, glysoja_036233, glysoja_024247, glysoja_004821, glysoja_009821, glysoja_000274, glysoja_049716, glysoja_044927, glysoja_024367, glysoja_026470, glysoja_043992, glysoja_023031, glysoja_025897, glysoja_039807, glysoja_014785, glysoja_029156, glysoja_046012, glysoja_001081, glysoja_005301, glysoja_021187, glysoja_022903, glysoja_045483, glysoja_018099, glysoja_023715, glysoja_037483,
glysoja_011441, glysoja_044014, glysoja_005918, glysoja_015529, glysoja_022820, glysoja_046107, glysoja_044856, glysoja_020949, glysoja_018303, glysoja_017593, glysoja_037211, glysoja_047266, glysoja_049535, glysoja_012864, glysoja_031725, glysoja_008766, glysoja_020798, glysoja_023779, glysoja_028480, glysoja_034141, glysoja_041451, glysoja_046152, glysoja_011716, glysoja_039773, glysoja_020471,
glysoja_001352, glysoja_032169, glysoja_032567, glysoja_011073, glysoja_006292, glysoja_025711, glysoja_014140, glysoja_030386, glysoja_014349, glysoja_040502, glysoja_022708, glysoja_022189, glysoja_039661, glysoja_013473, glysoja_019358, glysoja_006140, glysoja_013086, glysoja_003280, glysoja_048821, glysoja_013166, glysoja_011633, glysoja_034139, glysoja_009398, glysoja_040860, glysoja_028054,
glysoja_010441, glysoja_032128, glysoja_012971, glysoja_015926, glysoja_006019, glysoja_029092, glysoja_041737, glysoja_016771, glysoja_006948, glysoja_034788, glysoja_044441, glysoja_039562, glysoja_011748, glysoja_020761, glysoja_014798, glysoja_028485, glysoja_006646, glysoja_036255, glysoja_021703, glysoja_011187, glysoja_014226, glysoja_001553, glysoja_017906, glysoja_029403, glysoja_018227,
glysoja_041732, glysoja_024038, glysoja_017504, glysoja_040193, glysoja_045094, glysoja_027674, glysoja_018444, glysoja_040194, glysoja_004217, glysoja_004769, glysoja_003993, glysoja_042498, glysoja_042844, glysoja_008717, glysoja_022788, glysoja_015045, glysoja_018182, glysoja_043881, glysoja_035500, glysoja_029637, glysoja_048500, glysoja_018412, glysoja_033211, glysoja_031145, glysoja_014186,
glysoja_001582, glysoja_043805, glysoja_028659, glysoja_012382, glysoja_012148, glysoja_043976, glysoja_012845, glysoja_010415, glysoja_020782, glysoja_002466, glysoja_026561, glysoja_004784, glysoja_045994, glysoja_006459, glysoja_012617, glysoja_009422, glysoja_048926, glysoja_045054, glysoja_047467, glysoja_024285, glysoja_017156, glysoja_027235, glysoja_038991, glysoja_050172, glysoja_008147,
glysoja_046161, glysoja_037034, glysoja_006663, glysoja_005621, glysoja_038534, glysoja_036370, glysoja_042801, glysoja_024216, glysoja_050308, glysoja_040565, glysoja_045562, glysoja_019956, glysoja_012293, glysoja_044906, glysoja_049041, glysoja_025228, glysoja_023569, glysoja_023931, glysoja_018601, glysoja_020822, glysoja_017862, glysoja_033117, glysoja_026871, glysoja_017280, glysoja_023764,
glysoja_006674, glysoja_016079, glysoja_031137, glysoja_024283, glysoja_036910, glysoja_027495, glysoja_003365, glysoja_043916, glysoja_006174, glysoja_007267, glysoja_033183, glysoja_005308, glysoja_034020, glysoja_047728, glysoja_006515, glysoja_002752, glysoja_014606, glysoja_013160, glysoja_013196, glysoja_014152, glysoja_025396, glysoja_024782, glysoja_045086, glysoja_032293, glysoja_008103,
glysoja_011707, glysoja_032934, glysoja_019597, glysoja_012092, glysoja_009118, glysoja_005332, glysoja_049149, glysoja_030954, glysoja_026634, glysoja_049302, glysoja_031245, glysoja_048248, glysoja_042081, glysoja_007697, glysoja_001863, glysoja_027228, glysoja_027799, glysoja_009725, glysoja_046144, glysoja_008535, glysoja_001307, glysoja_031469, glysoja_018629, glysoja_004700, glysoja_043517,
glysoja_010710, glysoja_013914, glysoja_039370, glysoja_008671, glysoja_031302, glysoja_027521, glysoja_011432, glysoja_018722, glysoja_004284, glysoja_022216, glysoja_012727, glysoja_007576, glysoja_000255, glysoja_045535, glysoja_039380, glysoja_028839, glysoja_033838, glysoja_016518, glysoja_049555, glysoja_010883, glysoja_032532, glysoja_035741, glysoja_043921, glysoja_005472, glysoja_030250,
glysoja_006884, glysoja_006472, glysoja_047219, glysoja_022870, glysoja_040242, glysoja_000893, glysoja_003949, glysoja_041135, glysoja_041168, glysoja_029404, glysoja_001059, glysoja_037663, glysoja_023034, glysoja_019695, glysoja_006757, glysoja_046330, glysoja_045205, glysoja_044323, glysoja_027468, glysoja_047494, glysoja_049588, glysoja_049509, glysoja_005718, glysoja_009754, glysoja_042100,
glysoja_013437, glysoja_029509, glysoja_015146, glysoja_044417, glysoja_018910, glysoja_034636, glysoja_045801, glysoja_040823, glysoja_005057, glysoja_001508, glysoja_019686, glysoja_034360, glysoja_047487, glysoja_018675, glysoja_038781, glysoja_040273, glysoja_024059, glysoja_004039, glysoja_035629, glysoja_043109, glysoja_020019, glysoja_000447, glysoja_043179, glysoja_002484, glysoja_011782,
glysoja_035119, glysoja_036873, glysoja_027807, glysoja_044947, glysoja_024146, glysoja_010978, glysoja_044086, glysoja_032034, glysoja_029798, glysoja_031901, glysoja_026540, glysoja_004866, glysoja_044889, glysoja_042667, glysoja_006005, glysoja_001622, glysoja_044881, glysoja_023818, glysoja_013573, glysoja_037585, glysoja_017716, glysoja_042235, glysoja_030383, glysoja_023458, glysoja_046776,
glysoja_036300, glysoja_015646, glysoja_041835, glysoja_002376, glysoja_035997, glysoja_005086, glysoja_027293, glysoja_005050, glysoja_033050, glysoja_029263, glysoja_010934, glysoja_048707, glysoja_018527, glysoja_025484, glysoja_002404, glysoja_009073, glysoja_049192, glysoja_019053, glysoja_048308, glysoja_025973, glysoja_034882, glysoja_010989, glysoja_042548, glysoja_046221, glysoja_012611,
glysoja_033608, glysoja_034692, glysoja_044353, glysoja_036647, glysoja_026874, glysoja_032178, glysoja_006952, glysoja_001056, glysoja_031736, glysoja_022803, glysoja_025039, glysoja_021507, glysoja_046816, glysoja_012963, glysoja_004127, glysoja_046090, glysoja_027844, glysoja_043420, glysoja_002413, glysoja_035864, glysoja_011541, glysoja_006892, glysoja_046944, glysoja_026889, glysoja_009427,
glysoja_034794, glysoja_038161, glysoja_031986, glysoja_002184, glysoja_041295, glysoja_040819, glysoja_027704, glysoja_043188, glysoja_017975, glysoja_021897, glysoja_048033, glysoja_006026, glysoja_033614, glysoja_008214, glysoja_021482, glysoja_001949, glysoja_035804, glysoja_044247, glysoja_039024, glysoja_042504, glysoja_043533, glysoja_022961, glysoja_011517, glysoja_014889, glysoja_001457,
glysoja_022242, glysoja_046895, glysoja_045285, glysoja_026133, glysoja_012667, glysoja_040562, glysoja_048326, glysoja_034839, glysoja_045603, glysoja_042211, glysoja_006590, glysoja_008959, glysoja_011384, glysoja_023981, glysoja_048442, glysoja_035978, glysoja_049680, glysoja_036460, glysoja_015297, glysoja_042453, glysoja_028364, glysoja_004005, glysoja_022712, glysoja_043296, glysoja_029646,
glysoja_006876, glysoja_003312, glysoja_004740, glysoja_003257, glysoja_023464, glysoja_042327, glysoja_004296, glysoja_006353, glysoja_037845, glysoja_033160, glysoja_043943, glysoja_001879, glysoja_009991, glysoja_012721, glysoja_019305, glysoja_004475, glysoja_049996, glysoja_015562, glysoja_009708, glysoja_002824, glysoja_032130, glysoja_009053, glysoja_028774, glysoja_044931, glysoja_049686,
glysoja_021443, glysoja_025518, glysoja_039869, glysoja_029370, glysoja_022443, glysoja_010825, glysoja_016148, glysoja_020466, glysoja_007362, glysoja_036343, glysoja_032958, glysoja_035575, glysoja_048390, glysoja_049257, glysoja_017840, glysoja_012112, glysoja_010121, glysoja_041018, glysoja_031798, glysoja_044948, glysoja_010445, glysoja_045233, glysoja_030962, glysoja_039644, glysoja_033752,
glysoja_050396, glysoja_048050, glysoja_008648, glysoja_040312, glysoja_026493, glysoja_005696, glysoja_021853, glysoja_026905, glysoja_027569, glysoja_004292, glysoja_035962, glysoja_043534, glysoja_000598, glysoja_043666, glysoja_033113, glysoja_036229, glysoja_007336, glysoja_042869, glysoja_024422, glysoja_003445, glysoja_033383, glysoja_042822, glysoja_040741, glysoja_041277, glysoja_004524,
glysoja_022786, glysoja_048761, glysoja_010703, glysoja_042712, glysoja_023808, glysoja_003185, glysoja_007305, glysoja_034246, glysoja_010025, glysoja_007943, glysoja_031881, glysoja_015230, glysoja_029546, glysoja_022263, glysoja_036760, glysoja_027753, glysoja_036434, glysoja_041818, glysoja_042651, glysoja_045302, glysoja_032158, glysoja_014239, glysoja_029775, glysoja_012799, glysoja_008249,
glysoja_030189, glysoja_024303, glysoja_032088, glysoja_008896, glysoja_041075, glysoja_050088, glysoja_026833, glysoja_021165, glysoja_022107, glysoja_025640, glysoja_007483, glysoja_018081, glysoja_034760, glysoja_047148, glysoja_011727, glysoja_001844, glysoja_014979, glysoja_028318, glysoja_049896, glysoja_006426, glysoja_028581, glysoja_039628, glysoja_047015, glysoja_017740, glysoja_014547,
glysoja_028976, glysoja_010680, glysoja_013533, glysoja_005575, glysoja_031441, glysoja_047106, glysoja_018924, glysoja_032350, glysoja_040767, glysoja_012921, glysoja_016867, glysoja_036134, glysoja_016869, glysoja_046821, glysoja_036510, glysoja_001518, glysoja_027011, glysoja_043811, glysoja_019999, glysoja_044167, glysoja_036316, glysoja_003518, glysoja_009446, glysoja_028923, glysoja_024350,
glysoja_007458, glysoja_012690, glysoja_010017, glysoja_047854, glysoja_025545, glysoja_029505, glysoja_049917, glysoja_014873, glysoja_039831, glysoja_048769, glysoja_020259, glysoja_024346, glysoja_030675, glysoja_001012, glysoja_019894, glysoja_049003, glysoja_010762, glysoja_003513, glysoja_031174, glysoja_001032, glysoja_028081, glysoja_004935, glysoja_038213, glysoja_030870, glysoja_019555,
glysoja_001723, glysoja_033085, glysoja_030329, glysoja_015931, glysoja_019530, glysoja_040804, glysoja_049831, glysoja_037438, glysoja_021430, glysoja_012128, glysoja_006837, glysoja_045873, glysoja_020176, glysoja_015316, glysoja_038003, glysoja_026126, glysoja_035275, glysoja_034398, glysoja_030929, glysoja_016164, glysoja_024832, glysoja_007169, glysoja_004075, glysoja_026442, glysoja_044533,
glysoja_023342, glysoja_036771, glysoja_020110, glysoja_043086, glysoja_029444, glysoja_041626, glysoja_008412, glysoja_026264, glysoja_023698, glysoja_035569, glysoja_028715, glysoja_017316, glysoja_025878, glysoja_049890, glysoja_007160, glysoja_010920, glysoja_042840, glysoja_026629, glysoja_008120, glysoja_010050, glysoja_012004, glysoja_009132, glysoja_035084, glysoja_026438, glysoja_008853,
glysoja_036241, glysoja_027206, glysoja_027835, glysoja_048221, glysoja_000244, glysoja_046630, glysoja_036679, glysoja_010309, glysoja_019966, glysoja_039329, glysoja_041575, glysoja_037117, glysoja_044031, glysoja_012415, glysoja_047739, glysoja_004723, glysoja_011860, glysoja_039072, glysoja_008265, glysoja_023306, glysoja_030107, glysoja_035378, glysoja_021049, glysoja_036269, glysoja_015450,
glysoja_045145, glysoja_005134, glysoja_038678, glysoja_015805, glysoja_014559, glysoja_039309, glysoja_026687, glysoja_046371, glysoja_043678, glysoja_047560, glysoja_039584, glysoja_003593, glysoja_021078, glysoja_043051, glysoja_015073, glysoja_043453, glysoja_046887, glysoja_038328, glysoja_028611, glysoja_046744, glysoja_040623, glysoja_033090, glysoja_035289, glysoja_048530, glysoja_027760,
glysoja_033554, glysoja_046463, glysoja_046468, glysoja_028268, glysoja_014878, glysoja_015852, glysoja_031101, glysoja_020743, glysoja_015046, glysoja_022295, glysoja_047486, glysoja_018577, glysoja_003005, glysoja_005846, glysoja_031545, glysoja_039633, glysoja_039330, glysoja_045582, glysoja_028168, glysoja_038734, glysoja_019691, glysoja_027681, glysoja_025317, glysoja_009491, glysoja_011636,
glysoja_016734, glysoja_037499, glysoja_008669, glysoja_020058, glysoja_009138, glysoja_018627, glysoja_011390, glysoja_000923, glysoja_049530, glysoja_002316, glysoja_015671, glysoja_027441, glysoja_018587, glysoja_025814, glysoja_031924, glysoja_010589, glysoja_046379, glysoja_034774, glysoja_007806, glysoja_017080, glysoja_028045, glysoja_032757, glysoja_021895, glysoja_014176, glysoja_039764,
glysoja_017696, glysoja_012440, glysoja_035510, glysoja_033928, glysoja_024076, glysoja_049972, glysoja_036525, glysoja_044422, glysoja_047206, glysoja_050112, glysoja_041042, glysoja_046162, glysoja_028243, glysoja_009386, glysoja_022792, glysoja_049494, glysoja_049071, glysoja_033922, glysoja_008797, glysoja_047589, glysoja_021842, glysoja_025665, glysoja_020772, glysoja_014914, glysoja_005522,
glysoja_011917, glysoja_023602, glysoja_040398, glysoja_042271, glysoja_012239, glysoja_004060, glysoja_009835, glysoja_032867, glysoja_002191, glysoja_003450, glysoja_018197, glysoja_027607, glysoja_002359, glysoja_016058, glysoja_001567, glysoja_001805, glysoja_029761, glysoja_034487, glysoja_037232, glysoja_042993, glysoja_006446, glysoja_000743, glysoja_048365, glysoja_017099, glysoja_005047,
glysoja_039990, glysoja_049586, glysoja_037470, glysoja_026773, glysoja_018584, glysoja_047327, glysoja_035981, glysoja_013145, glysoja_034646, glysoja_039488, glysoja_013803, glysoja_043462, glysoja_011424, glysoja_021948, glysoja_031620, glysoja_036220, glysoja_010730, glysoja_015748, glysoja_011122, glysoja_000694, glysoja_047184, glysoja_040422, glysoja_013491, glysoja_024316, glysoja_038834,
glysoja_045743, glysoja_041326, glysoja_007261, glysoja_034970, glysoja_041354, glysoja_049792, glysoja_001568, glysoja_008708, glysoja_043084, glysoja_037841, glysoja_031756, glysoja_034819, glysoja_015711, glysoja_016186, glysoja_012087, glysoja_010180, glysoja_027872, glysoja_030689, glysoja_038614, glysoja_004504, glysoja_043571, glysoja_026345, glysoja_034152, glysoja_028578, glysoja_034043

Regulon: glysoja_007116 targets
